L-isoleucine biosynthesis in Stutzerimonas stutzeri ATCC 17588 = LMG 11199

Class: Amino-acid biosynthesis. Proteins placed by automatic annotation (unreviewed entries).

Sub-pathway: 2-oxobutanoate from L-threonine
Step 1 of 1: threonine ammonia-lyase (EC 4.3.1.19). Genes: ilvA (PSTAB_0436, F8H7S4)
  L-threonine = 2-oxobutanoate + NH4(+) [RHEA:22108]

Sub-pathway: L-isoleucine from 2-oxobutanoate
Step 1 of 4: acetolactate synthase (EC 2.2.1.6). Genes: ilvB (PSTAB_3304, F8HAZ6), ilvH (PSTAB_3303, A0A137YGU5)
  2 pyruvate + H(+) = (2S)-2-acetolactate + CO2 [RHEA:25249]
Step 2 of 4: ketol-acid reductoisomerase (NADP(+)) (EC 1.1.1.86); ketol-acid reductoisomerase [NAD(P)(+)] (EC 1.1.1.383). Genes: ilvC (PSTAB_3302, A0A4P1SAQ7)
  (2R)-2,3-dihydroxy-3-methylbutanoate + NADP(+) = (2S)-2-acetolactate + NADPH + H(+) [RHEA:22068]
  (2R,3R)-2,3-dihydroxy-3-methylpentanoate + NADP(+) = (S)-2-ethyl-2-hydroxy-3-oxobutanoate + NADPH + H(+) [RHEA:13493]
Step 3 of 4: dihydroxy-acid dehydratase (EC 4.2.1.9). Genes: ilvD (PSTAB_3972, A0A4P1S8H7)
  (2R)-2,3-dihydroxy-3-methylbutanoate = 3-methyl-2-oxobutanoate + H2O [RHEA:24809]
  (2R,3R)-2,3-dihydroxy-3-methylpentanoate = (S)-3-methyl-2-oxopentanoate + H2O [RHEA:27694]
Step 4 of 4: branched-chain-amino-acid transaminase (EC 2.6.1.42). Genes: ilvE (PSTAB_3801, A0A4P1SA61)
  L-isoleucine + 2-oxoglutarate = (S)-3-methyl-2-oxopentanoate + L-glutamate [RHEA:24801]
  L-valine + 2-oxoglutarate = 3-methyl-2-oxobutanoate + L-glutamate [RHEA:24813]
  L-leucine + 2-oxoglutarate = 4-methyl-2-oxopentanoate + L-glutamate [RHEA:18321]
